Protein homeostasis > ubiquitin-proteasome system > 26S proteasome > 20S core particle > alpha-type components > component alpha type-5
Hordeum vulgare, MapMan bin assignment (PLAZA 5.0)

Identifier: 19.2.5.1.1.5
Parent bin: Protein homeostasis > ubiquitin-proteasome system > 26S proteasome > 20S core particle > alpha-type components

Genes assigned to this bin (2):
- Horvu_MOREX_4H01G237400
- Horvu_MOREX_5H01G211600
